A KEGG organism pathway
Organism: Clupea harengus (Atlantic herring) (Eukaryotes > Animals > Fishes > other Teleostei)
Genes are placed on KEGG's reference pathway by orthology. The organism may not use every step.

Interactions and regulation (reference wiring, genes placed by orthology):
- dchs2/dchs1b/dchs1a indirectly activates the complex of wwc1 + nf2a/nf2b + frmd6/zgc:172136.
- rassf1/105895968 [RASSF1] activates stk3.
- stk3 activates lats1/lats2 and 105901248 [MOB1]/105911503 [MOB1]/105912585 [MOB1] by phosphorylation.
- lats1/lats2 inhibits yap1/wwtr1 by phosphorylation.
- rassf6 inhibits stk3.
- fat4 indirectly activates the complex of wwc1 + nf2a/nf2b + frmd6/zgc:172136.
- csnk1e indirectly activates the complex of wwc1 + nf2a/nf2b + frmd6/zgc:172136.
- wwc1 indirectly activates the complex of sav1 + stk3.
- rassf2a/rassf2b/rassf4a inhibits stk3.
- lats1/lats2 inhibits yap1 by phosphorylation.
- 122131835 [AJUBA] inhibits sav1 and lats1/lats2.
- dchs2/dchs1b/dchs1a indirectly activates the complex of wwc1 + nf2a/nf2b.
- fat4 indirectly activates the complex of wwc1 + nf2a/nf2b.
- csnk1e indirectly activates the complex of wwc1 + nf2a/nf2b.
- wwc1 indirectly activates the complex of sav1 + stk3.
- lats1/lats2 inhibits yap1.

Genes:
- pak1 (105907831): serine/threonine-protein kinase PAK 1 [K04409; EC 2.7.11.1]
- stk3 (105907728): serine/threonine-protein kinase 3 [K04412]
- 105901248: MOB kinase activator 1B [K06685]
- 105911503: MOB kinase activator 1B-like [K06685]
- 105912585: MOB kinase activator 1A [K06685]
- lats1 (105899446): serine\/threonine-protein kinase LATS1 [K08791; EC 2.7.11.1]
- lats2 (105913267): serine\/threonine-protein kinase LATS2 [K08791; EC 2.7.11.1]
- csnk1e (105897698): casein kinase I isoform X2 [K08960; EC 2.7.11.1]
- 105895968: Ras association domain-containing protein 1 [K09850]
- rassf1 (105903400): Ras association domain-containing protein 1 [K09850]
- rassf2a (105894577): Ras association domain-containing protein 2/4 [K09851]
- rassf2b (105904645): Ras association domain-containing protein 2/4 [K09851]
- rassf4a (105912517): Ras association domain-containing protein 2/4 [K09851]
- rassf6 (105911188): Ras association domain-containing protein 6 [K09854]
- dchs2 (105903900): protocadherin-16/23 [K16507]
- dchs1b (105907404): protocadherin-16/23 [K16507]
- dchs1a (105909256): protocadherin-16/23 [K16507]
- fat4 (105906534): protocadherin Fat 4 [K16669]
- 122131835: Wilms tumor protein 1-interacting protein homolog [K16682]
- nf2a (105890024): merlin [K16684]
- nf2b (105890474): merlin [K16684]
- wwc1 (105911322): protein KIBRA [K16685]
- sav1 (105891001): scaffold protein salvador [K16686]
- yap1 (122130504): transcriptional coactivator YAP1 [K16687]
- wwtr1 (105898312): WW domain-containing transcription regulator protein 1 [K16820]
- zgc:172136 (105890849): FERM domain-containing protein 1 [K16821]
- frmd6 (105908356): FERM domain-containing protein 6 [K16822]

Name of this pathway: Hippo signaling pathway - multiple species - Clupea harengus (Atlantic herring)
KEGG pathway char04392
Class: Environmental Information Processing > Signal transduction

Hippo signaling pathways control diverse aspects of cell proliferation, survival, and morphogenesis in eukaryotes. The core organization of these networks is conserved over a billion years of evolution, with related forms described in animals and fungi. In Drosophila and mammals, Hippo/MST co-operate with Mats/Mob1 and Salvador/WW45 to activate Warts/LATS, which negatively regulates Yorkie/YAP. Yorkie/YAP interact with Scalloped/TEAD to promote gene transcriptions and control organ size through the balance between cell proliferation and apoptosis. In C. elegans, WTS-1 YAP-1 EGL-44 axis is conserved and regulates thermotolerance and healthy lifespan. In S. cerevisiae, the LATS-related Dbf2 or Dbf20 kinase in complex with Mob1 controls mitotic exit and cytokinesis, and the Hippo/MST family of kinases, STE-20, modulates Tec1, the putative yeast TEAD ortholog.
